A KEGG organism pathway
Organism: Mycolicibacterium austroafricanum (Prokaryotes > Bacteria > Actinomycetota > Mycolicibacterium)
The steps and any description are KEGG's general ones. This genome's genes are matched to them by orthology.
Only part of this genome's gene assignments is listed here.

Reactions:
- 2,5-Dioxopentanoate => 2-Oxoglutarate. 2,5-Dioxopentanoate + NAD+ + H2O <=> 2-Oxoglutarate + NADH + H+ (R11768, EC 1.2.1.-). Catalysed by alpha-ketoglutaric semialdehyde dehydrogenase: JN090_05395, JN090_08200.
- D-Xylose <=> D-Xylulose (R01432, EC 5.3.1.5). Catalysed by xylose isomerase: JN090_26515.
- D-Ribulose 5-phosphate <=> D-Xylulose 5-phosphate (R01529, EC 5.1.3.1). Catalysed by ribulose-phosphate 3-epimerase: rpe (JN090_12495).
- D-Ribulose <=> D-Ribulose 5-phosphate. ATP + D-Ribulose <=> ADP + D-Ribulose 5-phosphate (R01526, EC 2.7.1.16). Catalysed by L-ribulokinase: araB (JN090_10000).
- D-Ribulose 1-phosphate <=> Glycerone phosphate + Glycolaldehyde (R12696, EC 4.1.2.17). Catalysed by L-fuculose-phosphate aldolase: JN090_01790.
- L-Arabinose <=> L-Ribulose (R01761, EC 5.3.1.4). Catalysed by L-arabinose isomerase: araA (JN090_10040).
- L-Ribulose <=> L-Ribulose 5-phosphate. ATP + L-Ribulose <=> ADP + L-Ribulose 5-phosphate (R02439, EC 2.7.1.16). Catalysed by L-ribulokinase: araB.

This pathway is Pentose and glucuronate interconversions - Mycolicibacterium austroafricanum.
KEGG pathway maus00040
Class: Metabolism > Carbohydrate metabolism
